UMP biosynthesis via salvage pathway in Fibrella aestuarina BUZ 2

Class: Pyrimidine metabolism. Proteins placed by automatic annotation (unreviewed entries).

Other members. Genes: FAES_1207 (I0K514)
